Pathway: O-Antigen nucleotide sugar biosynthesis - Oenococcus sp. UCMA 16435
KEGG pathway oen00541
Organism: Oenococcus sp. UCMA 16435 (Prokaryotes > Bacteria > Bacilli > Oenococcus)
Projected from a reference pathway through KEGG orthologs, so not all of it need apply to this organism.
Class: Metabolism > Glycan biosynthesis and metabolism

dTDP-L-Rha biosynthesis, Glc-1P => dTDP-L-Rha (module M00793, complete in this genome)
1. D-Glucose 1-phosphate => dTDP-glucose. dTTP + D-Glucose 1-phosphate <=> Diphosphate + dTDP-glucose (R02328, EC 2.7.7.24). Catalysed by glucose-1-phosphate thymidylyltransferase: rfbA (DSM07_03060).
2. dTDP-glucose => dTDP-4-oxo-6-deoxy-D-glucose. dTDP-glucose <=> dTDP-4-oxo-6-deoxy-D-glucose + H2O (R06513, EC 4.2.1.46). Catalysed by dTDP-glucose 4,6-dehydratase: rfbB (DSM07_03050).
3. dTDP-4-oxo-6-deoxy-D-glucose <=> dTDP-4-dehydro-beta-L-rhamnose (R06514, EC 5.1.3.13). Catalysed by dTDP-4-dehydrorhamnose 3,5-epimerase: rfbC (DSM07_03055).
4. dTDP-4-dehydro-beta-L-rhamnose => dTDP-L-rhamnose. dTDP-L-rhamnose + NADP+ <=> dTDP-4-dehydro-beta-L-rhamnose + NADPH + H+ (R02777, EC 1.1.1.133). Catalysed by dTDP-4-dehydrorhamnose reductase: rfbD (DSM07_03040).

CMP-KDO biosynthesis, ribulose-5P => CMP-KDO (module M00063, partly present)
1. D-Ribulose 5-phosphate <=> D-Arabinose 5-phosphate. D-Arabinose 5-phosphate <=> D-Ribulose 5-phosphate (R01530, EC 5.3.1.13). Catalysed by arabinose-5-phosphate isomerase: DSM07_09210.
2. D-Arabinose 5-phosphate => 3-Deoxy-D-manno-octulosonate 8-phosphate. 3-Deoxy-D-manno-octulosonate 8-phosphate + Orthophosphate <=> Phosphoenolpyruvate + D-Arabinose 5-phosphate + H2O (R03254, EC 2.5.1.55). Catalysed by 2-dehydro-3-deoxyphosphooctonate aldolase (KDO 8-P synthase): kdsA (DSM07_09205).
3. 3-Deoxy-D-manno-octulosonate 8-phosphate => 3-Deoxy-D-manno-octulosonate. Reaction R03350. No gene is listed for this step.
4. 3-Deoxy-D-manno-octulosonate => CMP-3-deoxy-D-manno-octulosonate. Reaction R03351. No gene is listed for this step.

Further reactions
UDP-glucose => UDP-glucuronate. UDP-glucose + H2O + 2 NAD+ <=> UDP-glucuronate + 2 NADH + 2 H+ (R00286, EC 1.1.1.22). Catalysed by UDPglucose 6-dehydrogenase: DSM07_03475, DSM07_04650.
D-Glucose 1-phosphate <=> UDP-glucose. UTP + D-Glucose 1-phosphate <=> Diphosphate + UDP-glucose (R00289, EC 2.7.7.9). Catalysed by UTP--glucose-1-phosphate uridylyltransferase: galU (DSM07_08525).
N-Acetyl-alpha-D-glucosamine 1-phosphate => UDP-N-acetyl-alpha-D-glucosamine. UTP + N-Acetyl-alpha-D-glucosamine 1-phosphate <=> Diphosphate + UDP-N-acetyl-alpha-D-glucosamine (R00416, EC 2.7.7.23). Catalysed by bifunctional UDP-N-acetylglucosamine pyrophosphorylase / glucosamine-1-phosphate N-acetyltransferase: DSM07_03645.

Modules complete in this genome
dTDP-L-Rha biosynthesis, Glc-1P => dTDP-L-Rha (M00793)
